D-erythroascorbate biosynthesis in Malassezia pachydermatis

Class: Cofactor biosynthesis. Proteins placed by automatic annotation (unreviewed entries).

Other members. Genes: Malapachy_3443 (A0A0N0RSM9)
